Lipoprotein biosynthesis (signal peptide cleavage) in Sphingobium algorifonticola

Class: Protein modification. Proteins placed by automatic annotation (unreviewed entries).

Other members. Genes: lspA (ENE74_03595, A0A437JDD0)
